A KEGG organism pathway
Organism: Ornithorhynchus anatinus (platypus) (Eukaryotes > Animals > Mammals > Monotremata)
Genes are placed on KEGG's reference pathway by orthology. The organism may not use every step.

Reactions
1-(1-Alkenyl)-sn-glycero-3-phosphoethanolamine => O-1-Alk-1-enyl-2-acyl-sn-glycero-3-phosphoethanolamine. Acyl-CoA + 1-(1-Alkenyl)-sn-glycero-3-phosphoethanolamine <=> CoA + O-1-Alk-1-enyl-2-acyl-sn-glycero-3-phosphoethanolamine (R04413, EC 2.3.1.121). Catalysed by lysophospholipid acyltransferase: LPCAT4 (100083365).
O-1-Alk-1-enyl-2-acyl-sn-glycero-3-phosphoethanolamine => 1-(1-Alkenyl)-sn-glycero-3-phosphoethanolamine. O-1-Alk-1-enyl-2-acyl-sn-glycero-3-phosphoethanolamine + H2O <=> 1-(1-Alkenyl)-sn-glycero-3-phosphoethanolamine + Carboxylate (R07379, EC 3.1.1.4). Catalysed by secretory phospholipase A2: PLA2G5 (100076775), 100073869, 100079251, PLA2G2F (100085458), 100081113, PLA2G12B (100077303), 100075955, 100089014, 100681156; phospholipase B1, membrane-associated: PLB1 (100078529); cytosolic phospholipase A2: PLA2G4A (100086135), 100085563, PLA2G4D (100088466), 100086190, PLA2G4E (100088450), 100086783; calcium-independent phospholipase A2: PLA2G6 (100090638); HRAS-like suppressor 3: 100083387.
1-(1-Alkenyl)-sn-glycero-3-phosphoethanolamine => 1-(1-Alkenyl)-sn-glycerol. 1-(1-Alkenyl)-sn-glycero-3-phosphoethanolamine + H2O <=> 1-(1-Alkenyl)-sn-glycerol + Ethanolamine phosphate (R07380, EC 3.1.4.-). Catalysed by ectonucleotide pyrophosphatase/phosphodiesterase family member 6: ENPP6 (100090880).
O-1-Alk-1-enyl-2-acyl-sn-glycero-3-phosphoethanolamine <=> 1-Alkenyl-2-acylglycerol. O-1-Alk-1-enyl-2-acyl-sn-glycero-3-phosphoethanolamine + CMP <=> 1-Alkenyl-2-acylglycerol + CDP-ethanolamine (R07384, EC 2.7.8.1). Catalysed by ethanolaminephosphotransferase: 100084563; choline/ethanolamine phosphotransferase: CEPT1 (100081592).
O-1-Alk-1-enyl-2-acyl-sn-glycero-3-phosphoethanolamine => 2-Acyl-1-(1-alkenyl)-sn-glycero-3-phosphate. O-1-Alk-1-enyl-2-acyl-sn-glycero-3-phosphoethanolamine + H2O <=> 2-Acyl-1-(1-alkenyl)-sn-glycero-3-phosphate + Ethanolamine (R07385, EC 3.1.4.4). Catalysed by phospholipase D1/2: PLD1 (100083157); phospholipase D3/4: PLD4 (100085793).
1-Alkyl-2-acetyl-sn-glycerol => 2-Acetyl-1-alkyl-sn-glycero-3-phosphocholine. CDP-choline + 1-Alkyl-2-acetyl-sn-glycerol <=> CMP + 2-Acetyl-1-alkyl-sn-glycero-3-phosphocholine (R04321, EC 2.7.8.2). Catalysed by diacylglycerol cholinephosphotransferase: CHPT1 (100075425); choline/ethanolamine phosphotransferase: CEPT1.
2-Acetyl-1-alkyl-sn-glycero-3-phosphocholine => 1-Organyl-2-lyso-sn-glycero-3-phosphocholine. 2-Acetyl-1-alkyl-sn-glycero-3-phosphocholine + H2O <=> 1-Organyl-2-lyso-sn-glycero-3-phosphocholine + Acetate (R04452, EC 3.1.1.47). Catalysed by platelet-activating factor acetylhydrolase: PLA2G7 (100080878), PAFAH2 (100086090); platelet-activating factor acetylhydrolase IB subunit alpha: PAFAH1B1 (100078186); platelet-activating factor acetylhydrolase IB subunit beta/gamma: PAFAH1B2 (100083728).
1-Organyl-2-lyso-sn-glycero-3-phosphocholine => 2-Acetyl-1-alkyl-sn-glycero-3-phosphocholine. Acetyl-CoA + 1-Organyl-2-lyso-sn-glycero-3-phosphocholine <=> CoA + 2-Acetyl-1-alkyl-sn-glycero-3-phosphocholine (R03437, EC 2.3.1.67). Catalysed by lysophosphatidylcholine acyltransferase / lyso-PAF acetyltransferase: LPCAT2 (100077162), LPCAT1 (100074850); lysophospholipid acyltransferase: LPCAT4.
1-Organyl-2-lyso-sn-glycero-3-phosphocholine => 1-Radyl-2-acyl-sn-glycero-3-phosphocholine. Acyl-CoA + 1-Organyl-2-lyso-sn-glycero-3-phosphocholine <=> CoA + 1-Radyl-2-acyl-sn-glycero-3-phosphocholine (R03438, EC 2.3.1.23). Catalysed by lysophosphatidylcholine acyltransferase / lyso-PAF acetyltransferase: LPCAT2, LPCAT1.
1-Radyl-2-acyl-sn-glycero-3-phosphocholine => 1-Organyl-2-lyso-sn-glycero-3-phosphocholine. 1-Radyl-2-acyl-sn-glycero-3-phosphocholine + H2O <=> 1-Organyl-2-lyso-sn-glycero-3-phosphocholine + Carboxylate (R07387, EC 3.1.1.4). Catalysed by secretory phospholipase A2: PLA2G5, 100073869, 100079251, PLA2G2F, 100081113, PLA2G12B, 100075955, 100089014, 100681156; phospholipase B1, membrane-associated: PLB1; cytosolic phospholipase A2: PLA2G4A, 100085563, PLA2G4D, 100086190, PLA2G4E, 100086783; calcium-independent phospholipase A2: PLA2G6; HRAS-like suppressor 3: 100083387.
2-Acyl-1-alkyl-sn-glycero-3-phosphate => 1-Alkyl-2-acylglycerol. 2-Acyl-1-alkyl-sn-glycero-3-phosphate + H2O <=> 1-Alkyl-2-acylglycerol + Orthophosphate (R04162, EC 3.1.3.4). Catalysed by phospholipid phosphatase: 100083232, 100090109, PLPP1 (100084258).
1-Alkyl-2-acylglycerol => 1-Alkyl-2-acylglycerophosphoethanolamine. CDP-ethanolamine + 1-Alkyl-2-acylglycerol <=> CMP + 1-Alkyl-2-acylglycerophosphoethanolamine (R06364, EC 2.7.8.1). Catalysed by ethanolaminephosphotransferase: 100084563; choline/ethanolamine phosphotransferase: CEPT1.
1-Alkyl-2-acylglycerol => 1-Radyl-2-acyl-sn-glycero-3-phosphocholine. 1-Alkyl-2-acylglycerol + CDP-choline <=> 1-Radyl-2-acyl-sn-glycero-3-phosphocholine + CMP (R07389, EC 2.7.8.2). Catalysed by diacylglycerol cholinephosphotransferase: CHPT1; choline/ethanolamine phosphotransferase: CEPT1.
Acylglycerone phosphate => O-Alkylglycerone phosphate. Acylglycerone phosphate + Long-chain alcohol <=> O-Alkylglycerone phosphate + Long-chain acid anion (R04311, EC 2.5.1.26). Catalysed by alkyldihydroxyacetonephosphate synthase: AGPS (100084919).

Compounds on the reference map, across all species
sn-Glycero-3-phosphocholine; Plasmenylcholine; sn-Glycero-3-phosphoethanolamine; 2-Acetyl-1-alkyl-sn-glycero-3-phosphate; 1-Alkyl-sn-glycerol; 1-Alkyl-2-acylglycerol; Acylglycerone phosphate; 1-Alkenyl-2-acylglycerol; O-Alkylglycerone phosphate; 1-Alkyl-2-acetyl-sn-glycerol; 1-Alkyl-sn-glycero-3-phosphate; 1-Organyl-2-lyso-sn-glycero-3-phosphocholine; 1-O-Alkyl-2-acetyl-3-acyl-sn-glycerol; 1-Alkyl-2-acylglycerophosphoethanolamine; 1-(1-Alkenyl)-sn-glycero-3-phosphocholine; 2-Acetyl-1-alkyl-sn-glycero-3-phosphocholine; 1-(1-Alkenyl)-sn-glycero-3-phosphoethanolamine; O-1-Alk-1-enyl-2-acyl-sn-glycero-3-phosphoethanolamine; 1-Radyl-2-acyl-sn-glycero-3-phosphocholine; 2-Acyl-1-alkyl-sn-glycero-3-phosphate; 1-(1-Alkenyl)-sn-glycerol; 1-(1-Alkenyl)-sn-glycero-3-phosphate; 2-Acyl-1-(1-alkenyl)-sn-glycero-3-phosphate; Seminolipid; Galactosyl-1-alkyl-2-acylglycerol

This pathway is Ether lipid metabolism - Ornithorhynchus anatinus (platypus).
KEGG pathway oaa00565
Class: Metabolism > Lipid metabolism

Modules complete in this genome
Sulfoglycolipids biosynthesis, ceramide/1-alkyl-2-acylglycerol => sulfatide/seminolipid (M00067)

Related pathways
Glycerophospholipid metabolism
